Organism: Coffea canephora
Source: MapMan bin assignment (PLAZA 5.0)

Genes assigned to this bin (1):
- Cc02_g06650

MapMan bin: Protein homeostasis > ubiquitin-proteasome system > N-degron pathways > Arg/N-degron pathway > N-terminal modification > arginyl-tRNA-protein transferase (ATE)
Identifier: 19.2.1.2.1.2
Parent bin: Protein homeostasis > ubiquitin-proteasome system > N-degron pathways > Arg/N-degron pathway > N-terminal modification
